Organism: Mycobacterium simulans. Proteins placed by automatic annotation (unreviewed entries).

Sub-pathway: D-glyceraldehyde 3-phosphate and acetaldehyde from 2-deoxy-alpha-D-ribose 1-phosphate
Step 2 of 2: deoxyribose-phosphate aldolase (EC 4.1.2.4). Genes: deoC (MSIMFB_00704, A0A7Z7IJC0)
  2-deoxy-D-ribose 5-phosphate = D-glyceraldehyde 3-phosphate + acetaldehyde [RHEA:12821]

Pathway: 2-deoxy-D-ribose 1-phosphate degradation (carbohydrate degradation) in Mycobacterium simulans.
